# Mismatch repair - Lactobacillus mulieris
KEGG pathway lmul03430
Organism: Lactobacillus mulieris (Prokaryotes > Bacteria > Bacilli > Lactobacillus)
Projected from a reference pathway through KEGG orthologs, so not all of it need apply to this organism.
Only part of this genome's gene assignments is listed here.
Class: Genetic Information Processing > Replication and repair

DNA mismatch repair (MMR) is a highly conserved biological pathway that plays a key role in maintaining genomic stability. MMR corrects DNA mismatches generated during DNA replication, thereby preventing mutations from becoming permanent in dividing cells. MMR also suppresses homologous recombination and was recently shown to play a role in DNA damage signaling. Defects in MMR are associated with genome-wide instability, predisposition to certain types of cancer including HNPCC, resistance to certain chemotherapeutic agents, and abnormalities in meiosis and sterility in mammalian systems. The Escherichia coli MMR pathway has been extensively studied and is well characterized. In E. coli, the mismatch-activated MutS-MutL-ATP complex licenses MutH to incise the nearest unmethylated GATC sequence. UvrD and an exonuclease generate a gap. This gap is filled by pol III and DNA ligase. The GATC sites are then methylated by Dam. Several human MMR proteins have been identified based on their homology to E. coli MMR proteins. These include human homologs of MutS and MutL. Although E. coli MutS and MutL proteins are homodimers, human MutS and MutL homologs are heterodimers. The role of hemimethylated dGATC sites as a signal for strand discrimination is not conserved from E. coli to human. Human MMR is presumed to be nick-directed in vivo, and is thought to discriminate daughter and template strands using a strand-specific nick.

Genes:
  ligA (PUW59_01530): NAD-dependent DNA ligase LigA [K01972; EC 6.5.1.2]
  dnaN (PUW59_00010): DNA polymerase III subunit beta [K02338; EC 2.7.7.7]
  holA (PUW59_03355): DNA polymerase III subunit delta [K02340; EC 2.7.7.7]
  PUW59_07645: DNA polymerase III subunit delta [K02341; EC 2.7.7.7]
  PUW59_01250: exonuclease domain-containing protein [K02342; EC 2.7.7.7]
  PUW59_06540: 3'-5' exonuclease [K02342; EC 2.7.7.7]
  dnaX (PUW59_07675): DNA polymerase III subunit gamma\/tau [K02343; EC 2.7.7.7]
  ssb (PUW59_00040): single-strand DNA-binding protein [K03111]
  ssb (PUW59_02675): single-strand DNA-binding protein [K03111]
  ssb (PUW59_04175): single-strand DNA-binding protein [K03111]
  mutS (PUW59_01680): DNA mismatch repair protein MutS [K03555]
  mutL (PUW59_01685): DNA mismatch repair protein MutL [K03572]
  xseA (PUW59_05965): exodeoxyribonuclease VII large subunit [K03601; EC 3.1.11.6]
  PUW59_05960: exodeoxyribonuclease VII small subunit [K03602; EC 3.1.11.6]
  helD (PUW59_01165): RNA polymerase recycling motor HelD [K03657; EC 5.6.2.4]
  pcrA (PUW59_01525): DNA helicase PcrA [K03657; EC 5.6.2.4]
  recJ (PUW59_05525): single-stranded-DNA-specific exonuclease [K07462; EC 3.1.-.-]
